NAD(+) biosynthesis in Jannaschia faecimaris

Class: Cofactor biosynthesis. Proteins placed by automatic annotation (unreviewed entries).

Sub-pathway: nicotinate D-ribonucleotide from nicotinate
Step 1 of 1: nicotinate phosphoribosyltransferase (EC 6.3.4.21). Genes: pncB (SAMN05444004_12238, A0A1H3U5B0)
  5-phospho-alpha-D-ribose 1-diphosphate + nicotinate + ATP + H2O = nicotinate beta-D-ribonucleotide + ADP + phosphate + diphosphate [RHEA:36163]

Sub-pathway: deamido-NAD(+) from nicotinate D-ribonucleotide
Step 1 of 1: nicotinate-nucleotide adenylyltransferase (EC 2.7.7.18). Genes: nadD (SAMN05444004_101474, A0A1H3JZ06)
  nicotinate beta-D-ribonucleotide + ATP + H(+) = deamido-NAD(+) + diphosphate [RHEA:22860]

Sub-pathway: NAD(+) from deamido-NAD(+) (L-Gln route)
Step 1 of 1: NAD(+) synthase (glutamine-hydrolyzing) (EC 6.3.5.1). Genes: nadE (SAMN05444004_102229, A0A1H3LKZ9)
  deamido-NAD(+) + L-glutamine + ATP + H2O = L-glutamate + AMP + diphosphate + NAD(+) + H(+) [RHEA:24384]

Sub-pathway: quinolinate from L-kynurenine
Step 2 of 3: kynureninase (EC 3.7.1.3). Genes: SAMN05444004_104251 (A0A1H3P5X3)
  L-kynurenine + H2O = anthranilate + L-alanine + H(+) [RHEA:16813]
  3-hydroxy-L-kynurenine + H2O = 3-hydroxyanthranilate + L-alanine + H(+) [RHEA:25143]
